One subsystem of Path2Models BMID000000141169, a genome-scale metabolic model of Geobacter sp. (strain M21): 6 reactions and 23 genes.
The model assigns no subsystems; reactions are grouped by the KEGG pathway of their KEGG reaction, so a group may be only a fragment of its pathway. Arrows are two-way because the pipeline did not curate directions.

1. UDP-N-acetylmuramoyl-L-alanine:D-glutamate ligase(ADP-forming), EC 6.3.2.9
   H(+) + ADP + phosphate + UDP-N-acetylmuramoyl-L-alanyl-D-glutamate(4-) <-> UDP-N-acetylmuramoyl-L-alaninate(3-) + ATP + D-glutamate  (intracellular)
   Genes: GM21_0506 or MetaCyc_GHKM_518_MONOMER
   KEGG R02783

2. glutamate racemase, EC 5.1.1.3
   L-glutamate <-> D-glutamate  (intracellular)
   Genes: GM21_0260 or MetaCyc_GHKM_268_MONOMER
   KEGG R00260

3. UDP-N-acetylmuramate:L-alanine ligase (ADP-forming), EC 6.3.2.8
   H(+) + UDP-N-acetylmuramoyl-L-alaninate(3-) + ADP + phosphate <-> ATP + L-alanine zwitterion + UDP-N-acetyl-alpha-D-muramate  (intracellular)
   Genes: GM21_0509 or MetaCyc_GHKM_521_MONOMER
   KEGG R03193

4. L-Glutamine amidohydrolase, EC 1.4.1.13, 1.4.7.1, 3.5.1.2, 3.5.1.38, 4.3.3.6, 6.3.5.4, 6.3.5.5
   H2O + L-glutamine zwitterion <-> NH4(+) + L-glutamate  (intracellular)
   Genes: GM21_1182 or GM21_1184 or MetaCyc_GHKM_1378_MONOMER or MetaCyc_GHKM_2349_MONOMER or MetaCyc_GHKM_2351_MONOMER or MetaCyc_GHKM_2511_MONOMER or MetaCyc_GHKM_3233_MONOMER or MetaCyc_GHKM_1379_MONOMER
   KEGG R00256

5. L-glutamate:NAD+ oxidoreductase (deaminating), EC 1.4.1.2, 1.4.1.3, 1.4.1.4
   H2O + NAD(+) + L-glutamate <-> H(+) + NADH(2-) + NH4(+) + 2-oxoglutarate  (intracellular)
   Genes: GM21_1444 or GM21_0478 or GM21_0175 or GM21_0020 or GM21_0961 or GM21_1349 or MetaCyc_GHKM_1473_MONOMER
   KEGG R00243

6. L-Glutamate:NADP+ oxidoreductase (deaminating), EC 1.4.1.13, 1.4.1.2, 1.4.1.3, 1.4.1.4
   H2O + NADP(+) + L-glutamate <-> H(+) + NH4(+) + 2-oxoglutarate + NADPH  (intracellular)
   Genes: GM21_0478 or GM21_0175 or GM21_0020 or GM21_0961 or GM21_1349 or GM21_1444 or MetaCyc_GHKM_488_MONOMER or MetaCyc_GHKM_1378_MONOMER or MetaCyc_GHKM_179_MONOMER
   KEGG R00248

Genes: GM21_1444, GM21_0478, GM21_0175, GM21_0020, GM21_0961, GM21_1349, MetaCyc_GHKM_1473_MONOMER, MetaCyc_GHKM_488_MONOMER, MetaCyc_GHKM_1378_MONOMER, MetaCyc_GHKM_179_MONOMER, GM21_0509, MetaCyc_GHKM_521_MONOMER, GM21_0506, MetaCyc_GHKM_518_MONOMER, GM21_0260, MetaCyc_GHKM_268_MONOMER, GM21_1182, GM21_1184, MetaCyc_GHKM_2349_MONOMER, MetaCyc_GHKM_2351_MONOMER, MetaCyc_GHKM_2511_MONOMER, MetaCyc_GHKM_3233_MONOMER, MetaCyc_GHKM_1379_MONOMER

Subsystem: D-Glutamine and D-glutamate metabolism